Chlorocyclohexane and chlorobenzene degradation in Enterobacter chuandaensis
Subsystem of 2339233.3 (emmamglass/ProbioticsAndWomensHealth), a genome-scale metabolic model of Enterobacter chuandaensis. It holds 11 reactions and 5 genes.
The model file names no subsystems; reactions are grouped by the subsystem or pathway that their identifiers have in BiGG, VMH, KEGG or MetaCyc, so a group may be only a fragment of its pathway.
The model names genes by KEGG entries, such as met:M446_1329. These are probably homologs, not this organism's own genes.

- 3-Chloro-cis,cis-muconate + H+ <-> Protoanemonin + CO2 + Cl- in the cytosol. rxn03691 (EC 5.5.1.1), encoded by met:M446_1329.
- Chloroacetic acid + H2O <-> Glycolate + H+ + Cl- in the cytosol. Chloroacetic acid halidohydrolase (EC 3.8.1.2, 3.8.1.3), encoded by bve:AK36_4330.
- 2,4,5-Trichloro-2,5-cyclohexadiene-1-ol + H2O <-> 2,5-Dichloro-2,5-cyclohexadiene-1,4-diol + H+ + Cl- in the cytosol. LINB2-RXN (EC 3.8.1.5), encoded by sap:Sulac_0449.
- 1,3,4,6-Tetrachloro-1,4-cyclohexadiene + H2O <-> H+ + Cl- + 2,4,5-Trichloro-2,5-cyclohexadiene-1-ol in the cytosol. 1,3,4,6-Tetrachloro-1,4-cyclohexadiene chlorohydrolase (EC 3.8.1.5), encoded by sap:Sulac_0449.
- beta-BHC + H2O <-> beta-2,3,4,5,6-Pentachlorocyclohexanol + H+ + Cl- in the cytosol. beta-hexachlorocyclohexane halidohydrolase (EC 3.8.1.5), encoded by sap:Sulac_0449.
- H2O + beta-2,3,4,5,6-Pentachlorocyclohexanol <-> beta-2,3,5,6-Tetrachloro-1,4-cyclohexanediol + H+ + Cl- in the cytosol. beta-2,3,4,5,6-Pentachlorocyclohexanol halidohydrolase (EC 3.8.1.5), encoded by sap:Sulac_0449.
- H2O + Protoanemonin <-> cis-Acetylacrylate + H+ in the cytosol. Protoanemonin lactonohydrolase (EC 3.1.1.45), encoded by lgl:AO203_08880 or eclx:LI66_01025.
- trans-4-Carboxymethylenebut-2-en-4-olide + H2O <-> Maleylacetate + H+ in the cytosol. 4-carboxymethylenebut-2-en-4-olide lactonohydrolase (EC 3.1.1.45), encoded by lgl:AO203_08880 or eclx:LI66_01025.
- 4-Carboxymethylenebut-2-en-4-olide + H2O <-> H+ + Maleylacetate in the cytosol. 4-Carboxymethylenebut-2-en-4-olide lactonohydrolase (EC 3.1.1.45), encoded by lgl:AO203_08880 or eclx:LI66_01025.
- 2,5-Dichloro-carboxymethylenebut-2-en-4-olide + H2O -> 2,5-Dichloro-4-oxohex-2-enedioate + H+ in the cytosol. 4-carboxymethylenebut-2-en-4-olide lactonohydrolase (EC 3.1.1.45), encoded by lgl:AO203_08880 or eclx:LI66_01025.
- 2,3,5-Trichlorodienelactone + H2O -> 2,3,5-Trichloromaleylacetate + H+ in the cytosol. 2,3,5-trichlorodienelactone lactonohydrolase (EC 3.1.1.45), encoded by lgl:AO203_08880 or eclx:LI66_01025.